Vesicle trafficking > post-Golgi trafficking > clathrin coated vesicle (CCV) machinery > AP-5 cargo adaptor complex > large subunit beta (AP5B)
Tarenaya hassleriana, MapMan bin assignment (PLAZA 5.0)

Identifier: 22.3.1.6.2
Parent bin: Vesicle trafficking > post-Golgi trafficking > clathrin coated vesicle (CCV) machinery > AP-5 cargo adaptor complex

Genes assigned to this bin (1):
- THA.LOC104809147
